L-cysteine biosynthesis in Heterorhabditis bacteriophora

Class: Amino-acid biosynthesis. Proteins placed by automatic annotation (unreviewed entries).

Other members. Genes: A0A1I7X917, A0A1I7X9G5, A0A1I7XP63
